L-tyrosine biosynthesis in Stenotrophomonas koreensis

Class: Amino-acid biosynthesis. Proteins placed by automatic annotation (unreviewed entries).

Sub-pathway: (4-hydroxyphenyl)pyruvate from prephenate (NAD(+) route)
Step 1 of 1: prephenate dehydrogenase (EC 1.3.1.12). Genes: ABB25_08850 (A0A0R0BYJ9)
  prephenate + NAD(+) = 3-(4-hydroxyphenyl)pyruvate + CO2 + NADH [RHEA:13869]
